Organism: Penicillium rubens Wisconsin 54-1255. Proteins placed by automatic annotation (unreviewed entries).

Member: sulfate adenylyltransferase (EC 2.7.7.4); adenylyl-sulfate kinase (EC 2.7.1.25). Genes: aps (PCH_Pc20g07710, B6HEK3)
  sulfate + ATP + H(+) = adenosine 5'-phosphosulfate + diphosphate [RHEA:18133]
  adenosine 5'-phosphosulfate + ATP = 3'-phosphoadenylyl sulfate + ADP + H(+) [RHEA:24152]

Pathway: sulfate assimilation (sulfur metabolism) in Penicillium rubens Wisconsin 54-1255.
